Organism: Beta vulgaris subsp. vulgaris
Source: MapMan bin assignment (MapMan store resource 534)

Genes assigned to this bin (1):
- bv7_162090_dort

MapMan bin: External stimuli response > pathogen > pattern-triggered immunity (PTI) network > bacterial elicitor response > protein kinase (PCRK)
Identifier: 26.9.1.1.3
Parent bin: External stimuli response > pathogen > pattern-triggered immunity (PTI) network > bacterial elicitor response
